One subsystem of EMBL GEMs Dethiosulfovibrio peptidovorans DSM 11002, a genome-scale metabolic model of Dethiosulfovibrio peptidovorans DSM 11002: 108 reactions and 12 genes.
The model file names no subsystems; reactions are grouped by the subsystem or pathway that their identifiers have in BiGG, VMH, KEGG or MetaCyc, so a group may be only a fragment of its pathway.

1. Acyl-(acyl carrier protein):phosphate acyltransferase (C12:0)
   Dodecanoyl-ACP (n-C12:0ACP) + H+ + Phosphate -> Acyl carrier protein + Dodecanoly-phosphate (n-C12:0)  (cytosol)
   Genes: WP_005662326.1

2. Acyl-phosphate:glycerol-3-phosphate acyltransferase (C12:0)
   Dodecanoly-phosphate (n-C12:0) + Glycerol 3-phosphate -> 1-dodecanoyl-sn-glycerol 3-phosphate + H+ + Phosphate  (cytosol)
   Genes: WP_005661582.1

3. 1-tetradecanoyl-sn-glycerol 3-phosphate O-acyltransferase (n-C12:0), EC 2.3.1.51
   1-dodecanoyl-sn-glycerol 3-phosphate + Dodecanoyl-ACP (n-C12:0ACP) -> Acyl carrier protein + 1,2-didodecanoyl-sn-glycerol 3-phosphate  (cytosol)
   Genes: WP_005662359.1

4. CDP-diacylglycerol synthetase (n-C12:0), EC 2.7.7.41
   CTP + H+ + 1,2-didodecanoyl-sn-glycerol 3-phosphate -> CDP-1,2-didodecanoylglycerol + Diphosphate  (cytosol)
   Genes: WP_005662079.1 or WP_005662123.1

5. Phosphatidylglycerol synthase (n-C12:0), EC 2.7.8.5
   CDP-1,2-didodecanoylglycerol + Glycerol 3-phosphate -> CMP + H+ + Phosphatidylglycerophosphate (didodecanoyl, n-C12:0)  (cytosol)
   Genes: WP_005658766.1

6. Phosphatidylglycerol phosphate phosphatase (n-C14:0), EC 3.1.3.27
   H2O + Phosphatidylglycerophosphate (didodecanoyl, n-C12:0) -> Phosphatidylglycerol (didodecanoyl, n-C12:0) + Phosphate  (cytosol)
   Genes: WP_005659404.1

7. Phosphatidylserine syntase (n-C12:0), EC 2.7.8.8
   CDP-1,2-didodecanoylglycerol + L-Serine -> CMP + H+ + Phosphatidylserine (didodecanoyl, n-C12:0)  (cytosol)
   Genes: WP_005659465.1

8. Phosphatidylserine decarboxylase (n-C12:0), EC 4.1.1.65
   H+ + Phosphatidylserine (didodecanoyl, n-C12:0) -> CO2 + Phosphatidylethanolamine (didodecanoyl, n-C12:0)  (cytosol)
   Genes: WP_005659467.1

9. Acyl-(acyl carrier protein):phosphate acyltransferase (C14:0)
   H+ + Myristoyl-ACP (n-C14:0ACP) + Phosphate -> Acyl carrier protein + Tetradecanoyl-phosphate (n-C14:0)  (cytosol)
   Genes: WP_005662326.1

10. Acyl-phosphate:glycerol-3-phosphate acyltransferase (C14:0)
   Glycerol 3-phosphate + Tetradecanoyl-phosphate (n-C14:0) -> 1-tetradecanoyl-sn-glycerol 3-phosphate + H+ + Phosphate  (cytosol)
   Genes: WP_005661582.1

11. 1-tetradecanoyl-sn-glycerol 3-phosphate O-acyltransferase (n-C14:0), EC 2.3.1.51
   1-tetradecanoyl-sn-glycerol 3-phosphate + Myristoyl-ACP (n-C14:0ACP) -> Acyl carrier protein + 1,2-ditetradecanoyl-sn-glycerol 3-phosphate  (cytosol)
   Genes: WP_005662359.1

12. CDP-diacylglycerol synthetase (n-C14:0), EC 2.7.7.41
   CTP + H+ + 1,2-ditetradecanoyl-sn-glycerol 3-phosphate -> CDP-1,2-ditetradecanoylglycerol + Diphosphate  (cytosol)
   Genes: WP_005662079.1 or WP_005662123.1

13. Phosphatidylglycerol synthase (n-C14:0)
   CDP-1,2-ditetradecanoylglycerol + Glycerol 3-phosphate -> CMP + H+ + Phosphatidylglycerophosphate (ditetradecanoyl, n-C14:0)  (cytosol)
   Genes: WP_005658766.1

14. Phosphatidylglycerol phosphate phosphatase (n-C14:0)
   H2O + Phosphatidylglycerophosphate (ditetradecanoyl, n-C14:0) -> Phosphatidylglycerol (ditetradecanoyl, n-C14:0) + Phosphate  (cytosol)
   Genes: WP_005659404.1

15. Phosphatidylserine syntase (n-C14:0)
   CDP-1,2-ditetradecanoylglycerol + L-Serine -> CMP + H+ + Phosphatidylserine (ditetradecanoyl, n-C14:0)  (cytosol)
   Genes: WP_005659465.1

16. Phosphatidylserine decarboxylase (n-C14:0)
   H+ + Phosphatidylserine (ditetradecanoyl, n-C14:0) -> CO2 + Phosphatidylethanolamine (ditetradecanoyl, n-C14:0)  (cytosol)
   Genes: WP_005659467.1

17. Acyl-(acyl carrier protein):phosphate acyltransferase (C14:1)
   H+ + Phosphate + Cis-tetradec-7-enoyl-[acyl-carrier protein] (n-C14:1) -> Acyl carrier protein + Tetradecanoyl-phosphate (n-C14:1)  (cytosol)
   Genes: WP_005662326.1

18. Acyl-phosphate:glycerol-3-phosphate acyltransferase (C14:1)
   Glycerol 3-phosphate + Tetradecanoyl-phosphate (n-C14:1) -> 1-tetradec-7-enoyl-sn-glycerol 3-phosphate + H+ + Phosphate  (cytosol)
   Genes: WP_005661582.1

19. 1-tetradec-7-enoyl-sn-glycerol 3-phosphate O-acyltransferase (n-C14:1), EC 2.3.1.51
   1-tetradec-7-enoyl-sn-glycerol 3-phosphate + Cis-tetradec-7-enoyl-[acyl-carrier protein] (n-C14:1) -> Acyl carrier protein + 1,2-ditetradec-7-enoyl-sn-glycerol 3-phosphate  (cytosol)
   Genes: WP_005662359.1

20. CDP-diacylglycerol synthetase (n-C14:1), EC 2.7.7.41
   CTP + H+ + 1,2-ditetradec-7-enoyl-sn-glycerol 3-phosphate -> CDP-1,2-ditetradec-7-enoylglycerol + Diphosphate  (cytosol)
   Genes: WP_005662079.1

21. Phosphatidylglycerol synthase (n-C14:1)
   CDP-1,2-ditetradec-7-enoylglycerol + Glycerol 3-phosphate -> CMP + H+ + Phosphatidylglycerophosphate (ditetradec-7-enoyl, n-C14:1)  (cytosol)

22. Phosphatidylglycerol phosphate phosphatase (n-C14:1)
   H2O + Phosphatidylglycerophosphate (ditetradec-7-enoyl, n-C14:1) -> Phosphatidylglycerol (ditetradec-7-enoyl, n-C14:1) + Phosphate  (cytosol)
   Genes: WP_005659404.1

23. Phosphatidylserine syntase (n-C14:1)
   CDP-1,2-ditetradec-7-enoylglycerol + L-Serine -> CMP + H+ + Phosphatidylserine (ditetradec-7-enoyl, n-C14:1)  (cytosol)
   Genes: WP_005659465.1

24. Phosphatidylserine decarboxylase (n-C14:1)
   H+ + Phosphatidylserine (ditetradec-7-enoyl, n-C14:1) -> CO2 + Phosphatidylethanolamine (ditetradec-7-enoyl, n-C14:1)  (cytosol)
   Genes: WP_005659467.1

25. Acyl-(acyl carrier protein):phosphate acyltransferase (C16:0)
   H+ + Palmitoyl-ACP (n-C16:0ACP) + Phosphate -> Acyl carrier protein + Hexadecanoyl-phosphate (n-C16:0)  (cytosol)
   Genes: WP_005662326.1

26. Acyl-phosphate:glycerol-3-phosphate acyltransferase (C16:0)
   Glycerol 3-phosphate + Hexadecanoyl-phosphate (n-C16:0) -> 1-hexadecanoyl-sn-glycerol 3-phosphate + H+ + Phosphate  (cytosol)
   Genes: WP_005661582.1

27. 1-hexadecanoyl-sn-glycerol 3-phosphate O-acyltransferase (n-C16:0), EC 2.3.1.51
   1-hexadecanoyl-sn-glycerol 3-phosphate + Palmitoyl-ACP (n-C16:0ACP) -> Acyl carrier protein + 1,2-dihexadecanoyl-sn-glycerol 3-phosphate  (cytosol)
   Genes: WP_005662359.1

28. CDP-diacylglycerol synthetase (n-C16:0), EC 2.7.7.41
   CTP + H+ + 1,2-dihexadecanoyl-sn-glycerol 3-phosphate -> CDP-1,2-dihexadecanoylglycerol + Diphosphate  (cytosol)
   Genes: WP_005662079.1 or WP_005662123.1

29. Phosphatidylglycerol synthase (n-C16:0), EC 2.7.8.5
   CDP-1,2-dihexadecanoylglycerol + Glycerol 3-phosphate -> CMP + H+ + Phosphatidylglycerophosphate (dihexadecanoyl, n-C16:0)  (cytosol)
   Genes: WP_005658766.1

30. Phosphatidylglycerol phosphate phosphatase (n-C16:0), EC 3.1.3.27
   H2O + Phosphatidylglycerophosphate (dihexadecanoyl, n-C16:0) -> Phosphatidylglycerol (dihexadecanoyl, n-C16:0) + Phosphate  (cytosol)
   Genes: WP_005659404.1

31. Phosphatidylserine syntase (n-C16:0), EC 2.7.8.8
   CDP-1,2-dihexadecanoylglycerol + L-Serine -> CMP + H+ + Phosphatidylserine (dihexadecanoyl, n-C16:0)  (cytosol)
   Genes: WP_005659465.1

32. Phosphatidylserine decarboxylase (n-C16:0), EC 4.1.1.65
   H+ + Phosphatidylserine (dihexadecanoyl, n-C16:0) -> CO2 + Phosphatidylethanolamine (dihexadecanoyl, n-C16:0)  (cytosol)
   Genes: WP_005659467.1

33. Acyl-(acyl carrier protein):phosphate acyltransferase (C16:1)
   H+ + Cis-hexadec-9-enoyl-[acyl-carrier protein] (n-C16:1) + Phosphate -> Acyl carrier protein + Hexadecanoyl-phosphate (n-C16:1)  (cytosol)
   Genes: WP_005662326.1

34. Acyl-phosphate:glycerol-3-phosphate acyltransferase (C16:1)
   Glycerol 3-phosphate + Hexadecanoyl-phosphate (n-C16:1) -> 1-hexadec-9-enoyl-sn-glycerol 3-phosphate + H+ + Phosphate  (cytosol)
   Genes: WP_005661582.1

35. 1-hexadec-7-enoyl-sn-glycerol 3-phosphate O-acyltransferase (n-C16:1), EC 2.3.1.51
   1-hexadec-9-enoyl-sn-glycerol 3-phosphate + Cis-hexadec-9-enoyl-[acyl-carrier protein] (n-C16:1) -> Acyl carrier protein + 1,2-dihexadec-9-enoyl-sn-glycerol 3-phosphate  (cytosol)
   Genes: WP_005662359.1

36. CDP-diacylglycerol synthetase (n-C16:1), EC 2.7.7.41
   CTP + H+ + 1,2-dihexadec-9-enoyl-sn-glycerol 3-phosphate -> CDP-1,2-dihexadec-9-enoylglycerol + Diphosphate  (cytosol)
   Genes: WP_005662079.1 or WP_005662123.1

37. Phosphatidylglycerol synthase (n-C16:1), EC 2.7.8.5
   CDP-1,2-dihexadec-9-enoylglycerol + Glycerol 3-phosphate -> CMP + H+ + Phosphatidylglycerophosphate (dihexadec-9-enoyl, n-C16:1)  (cytosol)
   Genes: WP_005658766.1

38. Phosphatidylglycerol phosphate phosphatase (n-C16:1), EC 3.1.3.27
   H2O + Phosphatidylglycerophosphate (dihexadec-9-enoyl, n-C16:1) -> Phosphatidylglycerol (dihexadec-9-enoyl, n-C16:1) + Phosphate  (cytosol)
   Genes: WP_005659404.1

39. Phosphatidylserine syntase (n-C16:1), EC 2.7.8.8
   CDP-1,2-dihexadec-9-enoylglycerol + L-Serine -> CMP + H+ + Phosphatidylserine (dihexadec-9-enoyl, n-C16:1)  (cytosol)
   Genes: WP_005659465.1

40. Phosphatidylserine decarboxylase (n-C16:1), EC 4.1.1.65
   H+ + Phosphatidylserine (dihexadec-9-enoyl, n-C16:1) -> CO2 + Phosphatidylethanolamine (dihexadec-9enoyl, n-C16:1)  (cytosol)
   Genes: WP_005659467.1

41. Acyl-(acyl carrier protein):phosphate acyltransferase (C18:0)
   H+ + Octadecanoyl-ACP (n-C18:0ACP) + Phosphate -> Acyl carrier protein + Octadecanoyl-phosphate (n-C18:0)  (cytosol)
   Genes: WP_005662326.1

42. Acyl-phosphate:glycerol-3-phosphate acyltransferase (C18:0)
   Glycerol 3-phosphate + Octadecanoyl-phosphate (n-C18:0) -> 1-octadecanoyl-sn-glycerol 3-phosphate + H+ + Phosphate  (cytosol)
   Genes: WP_005661582.1

43. 1-octadecanoyl-sn-glycerol 3-phosphate O-acyltransferase (n-C18:0), EC 2.3.1.51
   1-octadecanoyl-sn-glycerol 3-phosphate + Octadecanoyl-ACP (n-C18:0ACP) -> Acyl carrier protein + 1,2-dioctadecanoyl-sn-glycerol 3-phosphate  (cytosol)
   Genes: WP_005662359.1

44. CDP-diacylglycerol synthetase (n-C18:0), EC 2.7.7.41
   CTP + H+ + 1,2-dioctadecanoyl-sn-glycerol 3-phosphate -> CDP-1,2-dioctadecanoylglycerol + Diphosphate  (cytosol)
   Genes: WP_005662079.1 or WP_005662123.1

45. Phosphatidylglycerol synthase (n-C18:0), EC 2.7.8.5
   CDP-1,2-dioctadecanoylglycerol + Glycerol 3-phosphate -> CMP + H+ + Phosphatidylglycerophosphate (dioctadecanoyl, n-C18:0)  (cytosol)
   Genes: WP_005658766.1

46. Phosphatidylglycerol phosphate phosphatase (n-C18:0), EC 3.1.3.27
   H2O + Phosphatidylglycerophosphate (dioctadecanoyl, n-C18:0) -> Phosphatidylglycerol (dioctadecanoyl, n-C18:0) + Phosphate  (cytosol)
   Genes: WP_005659404.1

47. Phosphatidylserine syntase (n-C18:0), EC 2.7.8.8
   CDP-1,2-dioctadecanoylglycerol + L-Serine -> CMP + H+ + Phosphatidylserine (dioctadecanoyl, n-C18:0)  (cytosol)
   Genes: WP_005659465.1

48. Phosphatidylserine decarboxylase (n-C18:0), EC 4.1.1.65
   H+ + Phosphatidylserine (dioctadecanoyl, n-C18:0) -> CO2 + Phosphatidylethanolamine (dioctadecanoyl, n-C18:0)  (cytosol)
   Genes: WP_005659467.1

49. Acyl-(acyl carrier protein):phosphate acyltransferase (C18:1)
   H+ + Cis-octadec-11-enoyl-[acyl-carrier protein] (n-C18:1) + Phosphate -> Acyl carrier protein + Octadecanoyl-phosphate (n-C18:1)  (cytosol)
   Genes: WP_005662326.1

50. Acyl-phosphate:glycerol-3-phosphate acyltransferase (C18:1)
   Glycerol 3-phosphate + Octadecanoyl-phosphate (n-C18:1) -> 1-octadec-11-enoyl-sn-glycerol 3-phosphate + H+ + Phosphate  (cytosol)
   Genes: WP_005661582.1

51. 1-octadec-7-enoyl-sn-glycerol 3-phosphate O-acyltransferase (n-C18:1), EC 2.3.1.51
   1-octadec-11-enoyl-sn-glycerol 3-phosphate + Cis-octadec-11-enoyl-[acyl-carrier protein] (n-C18:1) -> Acyl carrier protein + 1,2-dioctadec-11-enoyl-sn-glycerol 3-phosphate  (cytosol)
   Genes: WP_005662359.1

52. CDP-diacylglycerol synthetase (n-C18:1), EC 2.7.7.41
   CTP + H+ + 1,2-dioctadec-11-enoyl-sn-glycerol 3-phosphate -> CDP-1,2-dioctadec-11-enoylglycerol + Diphosphate  (cytosol)
   Genes: WP_005662079.1 or WP_005662123.1

53. Phosphatidylglycerol synthase (n-C18:1), EC 2.7.8.5
   CDP-1,2-dioctadec-11-enoylglycerol + Glycerol 3-phosphate -> CMP + H+ + Phosphatidylglycerophosphate (dioctadec-11-enoyl, n-C18:1)  (cytosol)
   Genes: WP_005658766.1

54. Phosphatidylglycerol phosphate phosphatase (n-C18:1), EC 3.1.3.27
   H2O + Phosphatidylglycerophosphate (dioctadec-11-enoyl, n-C18:1) -> Phosphatidylglycerol (dioctadec-11-enoyl, n-C18:1) + Phosphate  (cytosol)
   Genes: WP_005659404.1

55. Phosphatidylserine syntase (n-C18:1), EC 2.7.8.8
   CDP-1,2-dioctadec-11-enoylglycerol + L-Serine -> CMP + H+ + Phosphatidylserine (dioctadec-11-enoyl, n-C18:1)  (cytosol)
   Genes: WP_005659465.1

56. Phosphatidylserine decarboxylase (n-C18:1), EC 4.1.1.65
   H+ + Phosphatidylserine (dioctadec-11-enoyl, n-C18:1) -> CO2 + Phosphatidylethanolamine (dioctadec-11-enoyl, n-C18:1)  (cytosol)
   Genes: WP_005659467.1

57. Aldose reductase (acetol)
   Acetol + H+ + NADH -> (R)-Propane-1,2-diol + NAD+  (cytosol)
   Genes: WP_005661386.1

58. Diacylglycerol kinase (n-C16:1)
   1,2-Diacyl-sn-glycerol (dihexadec-9-enoyl, n-C16:1) + ATP -> ADP + H+ + 1,2-dihexadec-9-enoyl-sn-glycerol 3-phosphate  (cytosol)

59. Diacylglycerol kinase (n-C18:1)
   1,2-Diacyl-sn-glycerol (dioctadec-11-enoyl, n-C18:1) + ATP -> ADP + H+ + 1,2-dioctadec-11-enoyl-sn-glycerol 3-phosphate  (cytosol)

60. Lysophospholipase L2 (2-acylglycerophosphotidate, n-C16:1)
   2-hexadec-9-enoyl-sn-glycerol 3-phosphate + H2O -> Glycerol 3-phosphate + 2 H+ + Hexadecenoate (n-C16:1)  (cytosol)

61. Glycerol-3-phosphate dehydrogenase (NAD), EC 1.1.1.94
   Glycerol 3-phosphate + NAD+ <-> Dihydroxyacetone phosphate + H+ + NADH  (cytosol)
   Genes: WP_005661124.1

62. Lysophospholipase L2 (2-acylglycerophosphotidate, n-C18:1)
   2-octadec-11-enoyl-sn-glycerol 3-phosphate + H2O -> Glycerol 3-phosphate + 2 H+ + Octadecenoate (n-C18:1)  (cytosol)

63. Phosphatidylglycerol phosphate phosphatase (periplasm, n-C14:0), EC 3.1.3.27
   H2O + Phosphatidylglycerophosphate (didodecanoyl, n-C12:0) -> Phosphatidylglycerol (didodecanoyl, n-C12:0) + Phosphate  (periplasm)
   Genes: WP_005659404.1

64. Cardiolipin synthase (periplasmic, n-C12:0)
   2 Phosphatidylglycerol (didodecanoyl, n-C12:0) <-> Cardiolipin (tetradodecanoyl, n-C12:0) + Glycerol  (periplasm)
   Genes: WP_005660863.1

65. Cardiolipin hydrolase (periplasm, n-C12:0)
   Cardiolipin (tetradodecanoyl, n-C12:0) + H2O -> H+ + 1,2-didodecanoyl-sn-glycerol 3-phosphate + Phosphatidylglycerol (didodecanoyl, n-C12:0)  (periplasm)

66. Phospholipase A2 (phosphatidate, n-C12:0) (periplasm), EC 3.1.1.4
   H2O + 1,2-didodecanoyl-sn-glycerol 3-phosphate -> 1-dodecanoyl-sn-glycerol 3-phosphate + Dodecanoate (n-C12:0) + H+  (periplasm)

67. Lysophospholipase L1 (2-acylglycerophosphotidate, n-C12:0) (periplasm), EC 3.1.1.5
   1-dodecanoyl-sn-glycerol 3-phosphate + H2O -> Dodecanoate (n-C12:0) + Glycerol 3-phosphate + H+  (periplasm)

68. Cardiolipin synthase (periplasmic, n-C14:0)
   2 Phosphatidylglycerol (ditetradecanoyl, n-C14:0) <-> Cardiolipin (tetratetradecanoyl, n-C14:0) + Glycerol  (periplasm)
   Genes: WP_005660863.1

69. Cardiolipin hydrolase (periplasm, n-C14:0)
   Cardiolipin (tetratetradecanoyl, n-C14:0) + H2O -> H+ + 1,2-ditetradecanoyl-sn-glycerol 3-phosphate + Phosphatidylglycerol (ditetradecanoyl, n-C14:0)  (periplasm)

70. Phospholipase A2 (phosphatidate, n-C14:0) (periplasm), EC 3.1.1.4
   H2O + 1,2-ditetradecanoyl-sn-glycerol 3-phosphate -> 1-tetradecanoyl-sn-glycerol 3-phosphate + H+ + Tetradecanoate (n-C14:0)  (periplasm)

71. Lysophospholipase L1 (2-acylglycerophosphotidate, n-C14:0) (periplasm), EC 3.1.1.5
   1-tetradecanoyl-sn-glycerol 3-phosphate + H2O -> Glycerol 3-phosphate + H+ + Tetradecanoate (n-C14:0)  (periplasm)

72. Cardiolipin synthase (periplasmic, n-C14:1)
   2 Phosphatidylglycerol (ditetradec-7-enoyl, n-C14:1) <-> Cardiolipin (tetratetradec-7-enoyl, n-C14:1) + Glycerol  (periplasm)
   Genes: WP_005660863.1

73. Cardiolipin hydrolase (periplasm, n-C14:1)
   Cardiolipin (tetratetradec-7-enoyl, n-C14:1) + H2O -> H+ + 1,2-ditetradec-7-enoyl-sn-glycerol 3-phosphate + Phosphatidylglycerol (ditetradec-7-enoyl, n-C14:1)  (periplasm)

74. Phospholipase A2 (phosphatidate, n-C14:1) (periplasm), EC 3.1.1.4
   H2O + 1,2-ditetradec-7-enoyl-sn-glycerol 3-phosphate -> 1-tetradec-7-enoyl-sn-glycerol 3-phosphate + H+ + Tetradecenoate (n-C14:1)  (periplasm)

75. Lysophospholipase L1 (2-acylglycerophosphotidate, n-C14:1) (periplasm), EC 3.1.1.5
   1-tetradec-7-enoyl-sn-glycerol 3-phosphate + H2O -> Glycerol 3-phosphate + H+ + Tetradecenoate (n-C14:1)  (periplasm)

76. Cardiolipin synthase (periplasmic, n-C16:0)
   2 Phosphatidylglycerol (dihexadecanoyl, n-C16:0) <-> Cardiolipin (tetrahexadecanoyl, n-C16:0) + Glycerol  (periplasm)
   Genes: WP_005660863.1

77. Cardiolipin hydrolase (periplasm, n-C16:0)
   Cardiolipin (tetrahexadecanoyl, n-C16:0) + H2O -> H+ + 1,2-dihexadecanoyl-sn-glycerol 3-phosphate + Phosphatidylglycerol (dihexadecanoyl, n-C16:0)  (periplasm)

78. Phospholipase A2 (phosphatidate, n-C16:0) (periplasm), EC 3.1.1.4
   H2O + 1,2-dihexadecanoyl-sn-glycerol 3-phosphate -> 1-hexadecanoyl-sn-glycerol 3-phosphate + H+ + Hexadecanoate (n-C16:0)  (periplasm)

79. Lysophospholipase L1 (2-acylglycerophosphotidate, n-C16:0) (periplasm), EC 3.1.1.5
   1-hexadecanoyl-sn-glycerol 3-phosphate + H2O -> Glycerol 3-phosphate + H+ + Hexadecanoate (n-C16:0)  (periplasm)

80. Cardiolipin synthase (periplasmic, n-C16:1)
   2 Phosphatidylglycerol (dihexadec-9-enoyl, n-C16:1) <-> Cardiolipin (tetrahexadec-9-enoyl, n-C16:1) + Glycerol  (periplasm)
   Genes: WP_005660863.1

81. Cardiolipin hydrolase (periplasm, n-C16:1)
   Cardiolipin (tetrahexadec-9-enoyl, n-C16:1) + H2O -> H+ + 1,2-dihexadec-9-enoyl-sn-glycerol 3-phosphate + Phosphatidylglycerol (dihexadec-9-enoyl, n-C16:1)  (periplasm)

82. Phosphatidate phosphatase (periplasmic, n-C16:1)
   H2O + 1,2-dihexadec-9-enoyl-sn-glycerol 3-phosphate -> 1,2-Diacyl-sn-glycerol (dihexadec-9-enoyl, n-C16:1) + Phosphate  (periplasm)

83. Phospholipase A1 (phosphatidate, n-C16:1) (periplasm)
   H2O + 1,2-dihexadec-9-enoyl-sn-glycerol 3-phosphate -> 2-hexadec-9-enoyl-sn-glycerol 3-phosphate + Hexadecenoate (n-C16:1)  (periplasm)

84. Cardiolipin synthase (periplasmic, n-C18:0)
   2 Phosphatidylglycerol (dioctadecanoyl, n-C18:0) <-> Cardiolipin (tetraoctadecanoyl, n-C18:0) + Glycerol  (periplasm)
   Genes: WP_005660863.1

85. Cardiolipin hydrolase (periplasm, n-C18:0)
   Cardiolipin (tetraoctadecanoyl, n-C18:0) + H2O -> H+ + 1,2-dioctadecanoyl-sn-glycerol 3-phosphate + Phosphatidylglycerol (dioctadecanoyl, n-C18:0)  (periplasm)

86. Phospholipase A2 (phosphatidate, n-C18:0) (periplasm), EC 3.1.1.4
   H2O + 1,2-dioctadecanoyl-sn-glycerol 3-phosphate -> 1-octadecanoyl-sn-glycerol 3-phosphate + H+ + Octadecanoate (n-C18:0)  (periplasm)

87. Lysophospholipase L1 (2-acylglycerophosphotidate, n-C18:0) (periplasm), EC 3.1.1.5
   1-octadecanoyl-sn-glycerol 3-phosphate + H2O -> Glycerol 3-phosphate + H+ + Octadecanoate (n-C18:0)  (periplasm)

88. Cardiolipin synthase (periplasmic, n-C18:1)
   2 Phosphatidylglycerol (dioctadec-11-enoyl, n-C18:1) <-> Cardiolipin (tetraoctadec-11-enoyl, n-C18:1) + Glycerol  (periplasm)
   Genes: WP_005660863.1

89. Cardiolipin hydrolase (periplasm, n-C18:1)
   Cardiolipin (tetraoctadec-11-enoyl, n-C18:1) + H2O -> H+ + 1,2-dioctadec-11-enoyl-sn-glycerol 3-phosphate + Phosphatidylglycerol (dioctadec-11-enoyl, n-C18:1)  (periplasm)

90. Phosphatidate phosphatase (periplasmic, n-C18:1)
   H2O + 1,2-dioctadec-11-enoyl-sn-glycerol 3-phosphate -> 1,2-Diacyl-sn-glycerol (dioctadec-11-enoyl, n-C18:1) + Phosphate  (periplasm)

91. Phospholipase A1 (phosphatidate, n-C18:1) (periplasm)
   H2O + 1,2-dioctadec-11-enoyl-sn-glycerol 3-phosphate -> 2-octadec-11-enoyl-sn-glycerol 3-phosphate + Octadecenoate (n-C18:1)  (periplasm)

92. Phosphatidylglycerol phosphate phosphatase (periplasm, n-C14:0)
   H2O + Phosphatidylglycerophosphate (ditetradecanoyl, n-C14:0) -> Phosphatidylglycerol (ditetradecanoyl, n-C14:0) + Phosphate  (periplasm)
   Genes: WP_005659404.1

93. Phosphatidylglycerol phosphate phosphatase (periplasm, n-C14:1)
   H2O + Phosphatidylglycerophosphate (ditetradec-7-enoyl, n-C14:1) -> Phosphatidylglycerol (ditetradec-7-enoyl, n-C14:1) + Phosphate  (periplasm)
   Genes: WP_005659404.1

94. Phosphatidylglycerol phosphate phosphatase (periplasm, n-C16:0), EC 3.1.3.27
   H2O + Phosphatidylglycerophosphate (dihexadecanoyl, n-C16:0) -> Phosphatidylglycerol (dihexadecanoyl, n-C16:0) + Phosphate  (periplasm)
   Genes: WP_005659404.1

95. Phosphatidylglycerol phosphate phosphatase (periplasm, n-C16:1), EC 3.1.3.27
   H2O + Phosphatidylglycerophosphate (dihexadec-9-enoyl, n-C16:1) -> Phosphatidylglycerol (dihexadec-9-enoyl, n-C16:1) + Phosphate  (periplasm)
   Genes: WP_005659404.1

96. Phosphatidylglycerol phosphate phosphatase (periplasm, n-C18:0), EC 3.1.3.27
   H2O + Phosphatidylglycerophosphate (dioctadecanoyl, n-C18:0) -> Phosphatidylglycerol (dioctadecanoyl, n-C18:0) + Phosphate  (periplasm)
   Genes: WP_005659404.1

97. Phosphatidylglycerol phosphate phosphatase (periplasm, n-C18:1), EC 3.1.3.27
   H2O + Phosphatidylglycerophosphate (dioctadec-11-enoyl, n-C18:1) -> Phosphatidylglycerol (dioctadec-11-enoyl, n-C18:1) + Phosphate  (periplasm)
   Genes: WP_005659404.1

98. Phospholipase A2 (phosphatidylethanolamine, n-C12:0) (periplasm)
   H2O + Phosphatidylethanolamine (didodecanoyl, n-C12:0) -> 1-Acyl-sn-glycero-3-phosphoethanolamine (n-C12:0) + Dodecanoate (n-C12:0) + H+  (periplasm)

99. Lysophospholipase L1 (2-acylglycerophosphoethanolamine, n-C12:0) (periplasm)
   1-Acyl-sn-glycero-3-phosphoethanolamine (n-C12:0) + H2O -> Dodecanoate (n-C12:0) + Sn-Glycero-3-phosphoethanolamine + H+  (periplasm)

100. Phospholipase A2 (phosphatidylethanolamine, n-C14:0) (periplasm)
   H2O + Phosphatidylethanolamine (ditetradecanoyl, n-C14:0) -> 1-Acyl-sn-glycero-3-phosphoethanolamine (n-C14:0) + H+ + Tetradecanoate (n-C14:0)  (periplasm)

101. Lysophospholipase L1 (2-acylglycerophosphoethanolamine, n-C14:0) (periplasm)
   1-Acyl-sn-glycero-3-phosphoethanolamine (n-C14:0) + H2O -> Sn-Glycero-3-phosphoethanolamine + H+ + Tetradecanoate (n-C14:0)  (periplasm)

102. Phospholipase A2 (phosphatidylethanolamine, n-C14:1) (periplasm)
   H2O + Phosphatidylethanolamine (ditetradec-7-enoyl, n-C14:1) -> 1-Acyl-sn-glycero-3-phosphoethanolamine (n-C14:1) + H+ + Tetradecenoate (n-C14:1)  (periplasm)

103. Lysophospholipase L1 (2-acylglycerophosphoethanolamine, n-C14:1) (periplasm)
   1-Acyl-sn-glycero-3-phosphoethanolamine (n-C14:1) + H2O -> Sn-Glycero-3-phosphoethanolamine + H+ + Tetradecenoate (n-C14:1)  (periplasm)

104. Phospholipase A2 (phosphatidylethanolamine, n-C16:0) (periplasm)
   H2O + Phosphatidylethanolamine (dihexadecanoyl, n-C16:0) -> 1-Acyl-sn-glycero-3-phosphoethanolamine (n-C16:0) + H+ + Hexadecanoate (n-C16:0)  (periplasm)

105. Lysophospholipase L1 (2-acylglycerophosphoethanolamine, n-C16:0) (periplasm)
   1-Acyl-sn-glycero-3-phosphoethanolamine (n-C16:0) + H2O -> Sn-Glycero-3-phosphoethanolamine + H+ + Hexadecanoate (n-C16:0)  (periplasm)

106. Phospholipase A2 (phosphatidylethanolamine, n-C18:0) (periplasm)
   H2O + Phosphatidylethanolamine (dioctadecanoyl, n-C18:0) -> 1-Acyl-sn-glycero-3-phosphoethanolamine (n-C18:0) + H+ + Octadecanoate (n-C18:0)  (periplasm)

107. Lysophospholipase L1 (2-acylglycerophosphoethanolamine, n-C18:0) (periplasm)
   1-Acyl-sn-glycero-3-phosphoethanolamine (n-C18:0) + H2O -> Sn-Glycero-3-phosphoethanolamine + H+ + Octadecanoate (n-C18:0)  (periplasm)

108. Sulfite reductase
   5 H+ + 3 NADH + Sulfite -> 3 H2O + Hydrogen sulfide + 3 NAD+  (cytosol)

Genes: WP_005662326.1, WP_005662359.1, WP_005661386.1, WP_005661582.1, WP_005660863.1, WP_005662079.1, WP_005662123.1, WP_005661124.1, WP_005659404.1, WP_005658766.1, WP_005659467.1, WP_005659465.1

Subsystem: Glycerophospholipid metabolism